AGORA2 Enterococcus avium ATCC 14025, a genome-scale metabolic model of Enterococcus avium ATCC 14025: subsystems with one or two reactions

Benzoate degradation
- 2-Hydroxymuconate <=> 4-Oxalocrotonate in the cytosol. 4-oxalocrotonate tautomerase (EC 5.3.2.6), encoded by g.29873.CDS.2156.
- 2-Carboxy-2,5-dihydro-5-oxofuran-2-acetate + H+ => 5-Oxo-4,5-dihydrofuran-2-acetate + CO2 in the cytosol. 4-carboxymuconolactone decarboxylase (EC 4.1.1.44), encoded by g.29873.CDS.660 or g.29873.CDS.1150.

Methane metabolism
- D-arabino-6-Phospho-hex-3-ulose <=> D-Fructose 6-phosphate in the cytosol. 6-phospho-3-hexuloisomerase (EC 5.3.1.27), encoded by g.29873.CDS.2723 or g.29873.CDS.493.

Phosphonate and phosphinate metabolism
- (2-Aminoethyl)phosphonate + Pyruvate => L-alanine + Phosphonoacetaldehyde in the cytosol. 2 aminoethylphosphonate pyruvate transaminase (EC 2.6.1.37), encoded by g.29873.CDS.4031.

Biotin metabolism
- Biotinyl-5-AMP + Diphosphate => ATP + Biotin + H+ in the cytosol. biotin-[acetyl-CoA-carboxylase] ligase, irreversible (EC 6.2.1.11, 6.3.4.9, 6.3.4.10, 6.3.4.11, 6.3.4.15), encoded by g.29873.CDS.4326.
- Holocarboxylase (biotin covalent bound to Lys residue of apoC) + ATP + Bicarbonate => ADP + Carboxybiotin-carboxyl-carrier protein + H+ + phosphate in the cytosol. biotin-carboxyl-carrier-protein:carbon-dioxide ligase (ADP-forming), encoded by g.29873.CDS.2826 and g.29873.CDS.4326 and g.29873.CDS.2588 and g.29873.CDS.4326.

Others
- Choline => Acetaldehyde + trimethylamine in the cytosol. Choline-TMA lyase (EC 4.3.99.4), no gene assigned.
- H2O + Peptide-L-methionine + Oxidized thioredoxin <=> Peptide-L-methionine (R)-S-oxide + Reduced thioredoxin in the cytosol. Peptide-methionine thioredoxin-disulfide S-oxidoreductase, encoded by g.29873.CDS.4003.

Tetrahydrobiopterin metabolism
- 6,7-dihydrobiopterin + H+ + NADH => NAD+ + 5,6,7,8-tetrahydrobiopterin in the cytosol. 6, 7-Dihydropteridine Reductase (EC 1.5.1.34), encoded by g.29873.CDS.4410.
- 6,7-dihydrobiopterin + H+ + NADPH => NADP+ + 5,6,7,8-tetrahydrobiopterin in the cytosol. NADPH:6, 7-Dihydropteridine Oxidoreductase Ec:1.5.1.34, encoded by g.29873.CDS.4410.

Nucleotide sugar metabolism
- dTTP + D-Glucose 1-phosphate + H+ => dTDP-glucose(2-) + Diphosphate in the cytosol. Glucose-1-Phosphate Thymidylyltransferase (EC 2.7.7.24), encoded by g.29873.CDS.2073.
- dTDP-glucose(2-) => dTDP-4-dehydro-6-deoxy-alpha-D-glucose(2-) + H2O in the cytosol. DTDPglucose 4, 6-Dehydratase (EC 4.2.1.46), encoded by g.29873.CDS.2610 or g.29873.CDS.2757.

Ascorbate and aldarate metabolism
- D-Galactarate => 5-Dehydro-4-deoxy-D-glucarate + H2O in the cytosol. galactarate dehydratase (EC 4.2.1.42), encoded by g.29873.CDS.2610 or g.29873.CDS.2757.

tRNA Charging
- ATP + L-glutamate + tRNA (Glu) => AMP + L-Glutamyl-tRNA(Glu) + Diphosphate in the cytosol. Glutamyl-tRNA synthetase (EC 6.1.1.17), encoded by g.29873.CDS.383 or g.29873.CDS.4183.

Biosynthesis of siderophore group nonribosomal peptides
- H2O + Isochorismate => 2,3-Dihydro-2,3-dihydroxybenzoate + Pyruvate in the cytosol. isochorismatase (EC 3.3.2.1), encoded by g.29873.CDS.216.

Lipopolysaccharide biosynthesis
- CTP + 3-Deoxy-D-manno-2-octulosonate => CMP-3-deoxy-D-manno-octulosonate + Diphosphate in the cytosol. 3-deoxy-manno-octulosonate cytidylyltransferase (EC 2.7.7.38), encoded by g.29873.CDS.2341.
- dTDP-4-dehydro-6-deoxy-L-mannose(2-) + H+ + NADPH <=> dTDP-L-rhamnose + NADP+ in the cytosol. dTDP-4-dehydrorhamnose reductase, reversible (EC 1.1.1.133), encoded by (g.29873.CDS.3903 or g.29873.CDS.1233 or g.29873.CDS.2082) or (g.29873.CDS.3903 or g.29873.CDS.2082 or g.29873.CDS.1233).

O-glycan degradation
- GT1b + H2O => N-acetylneuraminate + GD1b in the cytosol. Sialidase, Cytosol (Neu2), encoded by g.29873.CDS.339 or g.29873.CDS.3017 or g.29873.CDS.1239 or g.29873.CDS.319 or g.29873.CDS.900 or g.29873.CDS.2486 or g.29873.CDS.268.

Nitrogen metabolism
- Menaquinol 8 [cytosol] + 2 Nitric oxide [extracellular space] => H2O [extracellular space] + Menaquinone 8 [cytosol] + Nitrous oxide [extracellular space]. Nitric oxide reductase (Menaquinol), encoded by 1140002.3.peg.2375.

Aminophosphonate metabolism
- H2O + Phosphonoacetaldehyde => Acetaldehyde + phosphate in the cytosol. phosphonoacetaldehyde hydrolase (EC 3.11.1.1), encoded by g.29873.CDS.4116.

Oxidative phosphorylation
- H2O + Diphosphate => H+ + 2 phosphate in the cytosol. Inorganic Diphosphatase (EC 3.6.1.1), encoded by g.29873.CDS.4426.

Plant polysaccharide degradation
- H2O + Raffinose => D-Fructose + Melibiose in the cytosol. raffinose hydrolyzing enzyme (EC 3.2.1.26), encoded by g.29873.CDS.1917 or g.29873.CDS.4146 or g.29873.CDS.1786 or g.29873.CDS.2227.
- H2O + Sucrose => D-Fructose + D-glucose in the cytosol. sucrose hydrolyzing enzyme (EC 3.2.1.26), encoded by g.29873.CDS.587.

Vitamin A metabolism
- NAD+ + All-trans-Retinol <=> H+ + NADH + All-trans-Retinal in the cytosol. Retinol Dehydrogenase (All-Trans) (EC 1.1.1.1, 1.1.1.105), encoded by g.29873.CDS.977 or g.29873.CDS.1277 or g.29873.CDS.771 or g.29873.CDS.1716 or g.29873.CDS.3077 or g.29873.CDS.1685 or g.29873.CDS.159 or g.29873.CDS.1421 or g.29873.CDS.3938.

Lipoate metabolism
- ATP + Lipoate <=> lipoyl-AMP(1-) + Diphosphate in the cytosol. RE1944 (EC 2.3.1.65), encoded by g.29873.CDS.3003 or g.29873.CDS.2238.

Carbon fixation in photosynthetic organisms
- H2O + Sedoheptulose 1,7-bisphosphate => phosphate + Sedoheptulose 7-phosphate in the cytosol. Sedoheptulose 1,7-bisphosphate 1-phosphohydrolase, encoded by g.29873.CDS.2093.

ROS detoxification
- 2 H+ + 2 superoxide => Hydrogen peroxide + O2 in the cytosol. Superoxide Dismutase (EC 1.15.1.1), encoded by g.29873.CDS.2524.
- Hydrogen peroxide + Reduced thioredoxin => 2 H2O + Oxidized thioredoxin in the cytosol. hydrogen peroxide reductase (thioredoxin) (EC 1.11.1.7), encoded by g.29873.CDS.1119 or g.29873.CDS.4254 or g.29873.CDS.3282.

Sulfur metabolism
- H+ + NADPH + Oxidized thioredoxin <=> NADP+ + Reduced thioredoxin in the cytosol. Thioredoxin reductase (EC 1.8.1.9), encoded by g.29873.CDS.885 or g.29873.CDS.3660 or g.29873.CDS.1779 or g.29873.CDS.4036.
- 2 Reduced glutathione + thiosulfate(2-) <=> Oxidized glutathione + Hydrogen sulfide + Sulfite in the cytosol. Thiosulfate thiol sulfurtransferase, encoded by g.29873.CDS.3429 or g.29873.CDS.3123 or g.29873.CDS.211.

CoA catabolism
- N-[(R)-pantothenoyl]-L-cysteinate + ATP <=> N-((R)-4-Phosphopantothenoyl)-L-cysteine + ADP + H+ in the cytosol. ATP:Pantothenate 4-Phosphotransferase (EC 2.7.1.33), encoded by g.29873.CDS.4217.

Bile acid synthesis
- NAD+ + 5beta-cholestane-3alpha,7alpha,26-triol <=> H+ + NADH + 3alpha,7alpha-dihydroxy-5beta-cholestan-26-al in the cytosol. Alcohol Dehydrogenase Bile Acid Biosynthesis, encoded by g.29873.CDS.1277 or g.29873.CDS.771 or g.29873.CDS.977 or g.29873.CDS.3077 or g.29873.CDS.1716 or g.29873.CDS.1685 or g.29873.CDS.159 or g.29873.CDS.1421 or g.29873.CDS.3938.